EMBL GEMs Prevotella falsenii DSM 22864 JCM 15124: Riboflavin metabolism
Organism: Prevotella falsenii DSM 22864 JCM 15124
3 reactions and 3 genes.
The model file names no subsystems; reactions are grouped by the subsystem or pathway that their identifiers have in BiGG, VMH, KEGG or MetaCyc, so a group may be only a fragment of its pathway.

reaction | equation | compartment | EC | gene rule | PMID
ACP1_FMN: ACP1 FMN | FMN + H2O -> Phosphate + Riboflavin | cytosol | 3.1.3.2 | WP_024998704.1 | -
GTPCII: GTP cyclohydrolase II | GTP + 3 H2O -> Formate + 2 H+ + Diphosphate + 2 5 Diamino 6 hydroxy 4 5 phosphoribosylamino pyrimidine | cytosol | - | WP_024998813.1 | -
DHPPDA: Diaminohydroxyphosphoribosylaminopyrimidine deaminase | H+ + H2O + 2 5 Diamino 6 hydroxy 4 5 phosphoribosylamino pyrimidine -> 5-Amino-6-(5'-phosphoribosylamino)uracil + Ammonium | cytosol | - | WP_024999219.1 | -